Organism: Hydrogenovibrio thermophilus. Proteins placed by automatic annotation (unreviewed entries).

Member: molybdopterin synthase (EC 2.8.1.12). Genes: moaE (EPV75_01085, A0A451G4G5)
  2 [molybdopterin-synthase sulfur-carrier protein]-C-terminal-Gly-aminoethanethioate + cyclic pyranopterin phosphate + H2O = molybdopterin + 2 [molybdopterin-synthase sulfur-carrier protein]-C-terminal Gly-Gly + 2 H(+) [RHEA:26333]
Member: molybdopterin adenylyltransferase (EC 2.7.7.75). Genes: EPV75_08350 (A0A410H6D7)
  molybdopterin + ATP + H(+) = adenylyl-molybdopterin + diphosphate [RHEA:31331]
Member: molybdopterin molybdotransferase (EC 2.10.1.1). Genes: EPV75_04805 (A0A410H272), EPV75_01090 (A0A451G4G6)
  adenylyl-molybdopterin + molybdate = Mo-molybdopterin + AMP + H(+) [RHEA:35047]
Member: GTP 3',8-cyclase (EC 4.1.99.22). Genes: moaA (EPV75_01075, A0A410H183)
  GTP + AH2 + S-adenosyl-L-methionine = (8S)-3',8-cyclo-7,8-dihydroguanosine 5'-triphosphate + 5'-deoxyadenosine + L-methionine + A + H(+) [RHEA:49576]
Member: cyclic pyranopterin monophosphate synthase (EC 4.6.1.17). Genes: moaC (EPV75_01095, A0A451G4G7)
  (8S)-3',8-cyclo-7,8-dihydroguanosine 5'-triphosphate = cyclic pyranopterin phosphate + diphosphate [RHEA:49580]
Other members. Genes: moaD (EPV75_01080, A0A451G4G4)

Pathway: molybdopterin biosynthesis (cofactor biosynthesis) in Hydrogenovibrio thermophilus.
